MapMan bin: Carbohydrate metabolism > sucrose metabolism
Species: Galdieria sulphuraria
Database: MapMan bin assignment (Mercator4 X4, Ensembl Plants 39)
Identifier: 3.1
Parent bin: Carbohydrate metabolism
Child terms with annotated genes: Carbohydrate metabolism > sucrose metabolism > synthesis (7); Carbohydrate metabolism > sucrose metabolism > regulation of sucrose/starch partitioning (2)

Carbohydrate metabolism > sucrose metabolism > synthesis (7):
Gasu_00860, Gasu_01050, Gasu_03810, Gasu_13870, Gasu_20100, Gasu_32680, Gasu_55050

Carbohydrate metabolism > sucrose metabolism > regulation of sucrose/starch partitioning (2):
- Gasu_45440 (bifunctional 6-phosphofructo-2-kinase / fructose-2,6-bisphosphatase)
- Gasu_55220 (bifunctional 6-phosphofructo-2-kinase / fructose-2,6-bisphosphatase)
